Xyloglucan biosynthesis

Organism: Pistacia vera
Source: Plant Reactome R-PVE-5655101; GO: xyloglucan biosynthetic process (GO:0009969)

Inferred computationally, by protein orthology, from the curated rice pathway; names of forms and residue numbers follow that pathway's proteins.

Parent pathway: Carbohydrate metabolism

Steps (the source gives no order; links and order are inferred where one step's product is used by another):

1. (1->4)-beta-D-glucan + UDP-xyl -> GXGG xyloglucan + UDP
Reaction: (1->4)-beta-D-glucan + UDP-Xyl → GXGG xyloglucan + UDP
Location: Golgi lumen
Where:
  UDP-Xyl = UDP-alpha-D-xylose(2-)
  GXGG xyloglucan = GXGG xylogulcan
Followed by: step 2

2. UDP-xyl + GXGG xyloglucan -> XXXG xyloglucan + UDP
Reaction: 2 UDP-Xyl + GXGG xyloglucan → XXXG xyloglucan + 2 H+ + 2 UDP
Location: Golgi lumen
Catalysed by: Xyloglucan Xylosyl transferase, xyloglucan 6-xylosyltransferase activity (EC 2.4.2.39)
Where:
  XXXG xyloglucan = XXXG xylogulcan
  Xyloglucan Xylosyl transferase = any of LOC116131352, LOC116113900
Followed by: step 3

3. XXXG xyloglucan + UDP-Gal -> XXLG xyloglucan + UDP
Reaction: XXXG xyloglucan + UDP-Gal → XXLG xyloglucan + UDP
Location: Golgi lumen
Catalysed by: Homologues of Xyloglucan galactosyl transferase (LOC_Os03g05110), hexosyltransferase activity (EC 2.4.1)
Where:
  UDP-Gal = UDP-alpha-D-galactose(2-)
  XXLG xyloglucan = XXLG xylogulcan
  Homologues of Xyloglucan galactosyl transferase (LOC_Os03g05110) = any of LOC116127403, LOC116108072

4. XLLG xyloglucan + GDP-fuc -> XLFG xyloglucan + GDP
Reaction: XLLG xyloglucan + GDP-Fuc → XLFG xyloglucan + GDP + H+
Location: Golgi lumen
Catalysed by: alpha-1,2-fucosyltransferase, 3-galactosyl-N-acetylglucosaminide 4-alpha-L-fucosyltransferase activity (EC 2.4.1.65)
Where:
  XLLG xyloglucan = XLLG xylogulcan
  GDP-Fuc = GDP-beta-L-fucose(2-)
  XLFG xyloglucan = XLFG xylogulcan
  alpha-1,2-fucosyltransferase = any of Homologues of alpha-1,2-fucosyltransferase (LOC_Os02g52640), Homologues of Xyloglucan galactosyl transferase (LOC_Os03g05110)
  Homologues of alpha-1,2-fucosyltransferase (LOC_Os02g52640) = any of LOC116131737, EVM0007626, LOC116139643, LOC116119909, LOC116137863, EVM0002714

Members (10): EVM0002714, EVM0007626, LOC116108072, LOC116113900, LOC116119909, LOC116127403, LOC116131352, LOC116131737, LOC116137863, LOC116139643